glutathione-mediated detoxification II

Organism: Brassica rapa FPsc
Source: Brapa_FPscCyc table of 20180702 (computationally predicted pathway/genome database)

Identifier: PWY-6842
Pathway class: Detoxification
Evidence in the reference record: experimental
References: PMID 18522943

Summary (from the reference record of this pathway):
Glutathion plays an important role in cellular redox control and detoxification of heavy metals, electrophilic xenobiotics, and toxic side products of normal plant metabolism. The detoxification process starts with the formation of glutathione conjugates (GS-conjugates). This occurs in the cytosol. The subsequent degradation of GS-conjugates may occur in either cytosol or vacuole. In Arabidopsis, the degradation routes are different in the two subcellular locations. In the vacuole, the initial step of GS-conjugates degradation is catalyzed by γ-glutamyl transpeptidase, which removes the N-terminal glutamate residue [PMID 17561001]. This is also found to be the case in GS-conjugates degradation in human and animals. In the cytosol, however, the process starts with removal of the C-terminal glycine [PMID 12620355]. So far this is only found in higher plants. Nonetheless, both routes lead to the common intermediate Cys-S-conjugates. Less is known about further degradation of Cys-S-conjugates. A major enzyme activity has been detected in an Arabidopsis cell culture that is involved in malonylation of Cys-S-conjugates to form N-malonyl-Cys-S-conjugates [PMID 18522943]. In contrast, in human and animals, Cys-S-conjugates are acetylated to form N-acetyl-Cys-S-conjugates. In the Arabidopsis cell culture, a small portion of Cys-S-conjugates were converted to methyl thiolethers by the concerted action of a C-S lyase and a methyltransferase [PMID 18522943].

Reaction steps:
1. glutathione + RX => a glutathione-S-conjugate + HX (EC 2.5.1.18; GSHTRAN-RXN)
   enzyme: Maleylacetoacetate isomerase, encoded by Brara.A00326, Brara.A00856, Brara.A01914, Brara.A02185, Brara.A02335, Brara.A03577, Brara.B00063, Brara.B00064, Brara.B00674, Brara.B00698, Brara.B01631, Brara.B01889, Brara.B01890, Brara.B02131, Brara.B02202, Brara.B02323, Brara.B02617, Brara.B03103, Brara.B03386, Brara.C01575, Brara.C01576, Brara.C02373, Brara.C02388, Brara.C02804, Brara.C02805, Brara.C03724, Brara.C04329, Brara.D00056, Brara.D00873, Brara.D01132, Brara.D01764, Brara.D01767, Brara.D01768, Brara.D01769, Brara.D01851, Brara.E00017, Brara.E00431, Brara.E01352, Brara.E01353, Brara.E01540, Brara.E01781, Brara.E03532, Brara.F00685, Brara.F01205, Brara.F01206, Brara.F01207, Brara.F01386, Brara.F01674, Brara.F01873, Brara.F01878, Brara.F01923, Brara.F02108, Brara.F02407, Brara.F02556, Brara.F03420, Brara.G00958, Brara.G01512, Brara.G02109, Brara.G02110, Brara.G02111, Brara.G02214, Brara.G02455, Brara.G02925, Brara.G02926, Brara.G02927, Brara.G03166, Brara.G03507, Brara.G03577, Brara.G03578, Brara.G03579, Brara.H00007, Brara.H00477, Brara.H00978, Brara.H01222, Brara.H02367, Brara.H02482, Brara.H03103, Brara.I00164, Brara.I00165, Brara.I00946, Brara.I01599, Brara.I01602, Brara.I01607, Brara.I01769, Brara.I01788, Brara.I02056, Brara.I02517, Brara.I02619, Brara.I02799, Brara.I03171, Brara.I03769, Brara.I04840, Brara.I04841, Brara.I04842, Brara.I05228, Brara.I05553, Brara.J00142, Brara.J00143, Brara.J00144, Brara.J00145, Brara.J01084, Brara.J01826, Brara.J01859, Brara.K01847
2. a glutathione-S-conjugate [in] + ATP [in] + H2O [in] => a glutathione-S-conjugate [out] + ADP [in] + phosphate [in] + H+ [in] (EC 7.6.2.3; TRANS-RXN-358; location: out to in, vacuolar membrane)
   no enzyme is linked to this step in the database
3. a glutathione-S-conjugate + H2O => an (L-cysteinylglycine)-S-conjugate + L-glutamate (EC 3.4.19.13; RXN-6641)
   enzyme: γ-glutamyl transpeptidase, encoded by Brara.A00808, Brara.K00901, Brara.K00902, Brara.K00903
4. an (L-cysteinylglycine)-S-conjugate + H2O => an L-cysteine-S-conjugate + glycine (EC 3.4.13.23; RXN-6642)
   no enzyme is linked to this step in the database
5. an L-cysteine-S-conjugate + H2O => a thiol + pyruvate + ammonium (EC 4.4.1.13; RXN-6763)
   no enzyme is linked to this step in the database
6. S-adenosyl-L-methionine + a thiol => S-adenosyl-L-homocysteine + a methyl thioether + H+ (EC 2.1.1.9; THIOL-S-METHYLTRANSFERASE-RXN)
   enzyme: thiol S-methyltransferase, encoded by Brara.D02669, Brara.E00389
7. a glutathione-S-conjugate + H2O => a [γ-glutamyl-L-cysteine]-S-conjugate + glycine (EC 3.4.17.25; RXN-12532)
   enzyme: glutathione S-conjugate carboxypeptidase, encoded by Brara.B02770, Brara.F03767, Brara.I01820, Brara.I01821
   follows step 1
8. a [γ-glutamyl-L-cysteine]-S-conjugate + H2O => an L-cysteine-S-conjugate + L-glutamate (EC 3.4.13; RXN-12533)
   no enzyme is linked to this step in the database
9. an L-cysteine-S-conjugate + malonyl-CoA => an N-malonyl-L-cysteine-S-conjugate + coenzyme A + H+ (EC 2.3.1; RXN-12534)
   no enzyme is linked to this step in the database
   follows step 4

Genes (114): Brara.A00326, Brara.A00856, Brara.A01914, Brara.A02185, Brara.A02335, Brara.A03577, Brara.B00063, Brara.B00064, Brara.B00674, Brara.B00698, Brara.B01631, Brara.B01889, Brara.B01890, Brara.B02131, Brara.B02202, Brara.B02323, Brara.B02617, Brara.B03103, Brara.B03386, Brara.C01575, Brara.C01576, Brara.C02373, Brara.C02388, Brara.C02804, Brara.C02805, Brara.C03724, Brara.C04329, Brara.D00056, Brara.D00873, Brara.D01132, Brara.D01764, Brara.D01767, Brara.D01768, Brara.D01769, Brara.D01851, Brara.E00017, Brara.E00431, Brara.E01352, Brara.E01353, Brara.E01540, Brara.E01781, Brara.E03532, Brara.F00685, Brara.F01205, Brara.F01206, Brara.F01207, Brara.F01386, Brara.F01674, Brara.F01873, Brara.F01878, Brara.F01923, Brara.F02108, Brara.F02407, Brara.F02556, Brara.F03420, Brara.G00958, Brara.G01512, Brara.G02109, Brara.G02110, Brara.G02111, Brara.G02214, Brara.G02455, Brara.G02925, Brara.G02926, Brara.G02927, Brara.G03166, Brara.G03507, Brara.G03577, Brara.G03578, Brara.G03579, Brara.H00007, Brara.H00477, Brara.H00978, Brara.H01222, Brara.H02367, Brara.H02482, Brara.H03103, Brara.I00164, Brara.I00165, Brara.I00946, Brara.I01599, Brara.I01602, Brara.I01607, Brara.I01769, Brara.I01788, Brara.I02056, Brara.I02517, Brara.I02619, Brara.I02799, Brara.I03171, Brara.I03769, Brara.I04840, Brara.I04841, Brara.I04842, Brara.I05228, Brara.I05553, Brara.J00142, Brara.J00143, Brara.J00144, Brara.J00145, Brara.J01084, Brara.J01826, Brara.J01859, Brara.K01847, Brara.A00808, Brara.K00901, Brara.K00902, Brara.K00903, Brara.D02669, Brara.E00389, Brara.B02770, Brara.F03767, Brara.I01820, Brara.I01821
